One subsystem of iPN730 (YeastsModels), a genome-scale metabolic model of Lachancea kluyveri: 12 reactions and 8 genes.
The model file names no subsystems; reactions are grouped by the subsystem or pathway that their identifiers have in BiGG, VMH, KEGG or MetaCyc, so a group may be only a fragment of its pathway.

1. ribosylnicotinamide kinase, EC 2.7.1.22
   ATP + N_Ribosylnicotinamide -> ADP + H plus + Nicotinamide_ribonucleotide  (cytosol)
   Genes: PCCGCIGL_04200

2. nicotinate nucleotide adenylyltransferase, EC 2.7.7.1, 2.7.7.18
   ATP + H plus + Nicotinate_ribonucleotide -> Deamido_NAD + PPi  (cytosol)
   Genes: PCCGCIGL_08072

3. nicotinate nucleotide diphosphorylase carboxylating, EC 2.4.2.19
   2 H plus + PRPP + Quinolinate -> CO2 + Nicotinate_ribonucleotide + PPi  (cytosol)
   Genes: PCCGCIGL_04521

4. NAPRTase, EC 2.4.2.11
   H plus + Niacin + PRPP -> Nicotinate_ribonucleotide + PPi  (cytosol)
   Genes: PCCGCIGL_07169

5. Nicotinamide N methyltransferase, EC 2.1.1.1
   S Adenosyl L methionine + Nicotinamide <-> 1_Methylnicotinamide + S Adenosyl homocysteine  (cytosol)
   Genes: PCCGCIGL_00501

6. NAD kinase mitochondrial, EC 2.7.1.23
   ATP + NAD -> ADP + H plus + NADP  (mitochondria)
   Genes: PCCGCIGL_00315 or PCCGCIGL_03246

7. nicotinate nucleotide adenylyltransferase mitochondrial, EC 2.7.7.1, 2.7.7.18
   ATP + H plus + Nicotinate_ribonucleotide -> Deamido_NAD + PPi  (mitochondria)
   Genes: PCCGCIGL_08072

8. nicotinamide nucleotide adenylyltransferase mitochondrial, EC 2.7.7.1, 2.7.7.18
   ATP + H plus + Nicotinamide_ribonucleotide -> NAD + PPi  (mitochondria)
   Genes: PCCGCIGL_08072

9. nicotinate nucleotide diphosphorylase carboxylating mitochondrial, EC 2.4.2.19
   2 H plus + PRPP + Quinolinate -> CO2 + Nicotinate_ribonucleotide + PPi  (mitochondria)
   Genes: PCCGCIGL_04521

10. NAPRTase mitochondrial, EC 2.4.2.11
   H plus + Niacin + PRPP -> Nicotinate_ribonucleotide + PPi  (mitochondria)
   Genes: PCCGCIGL_07169

11. NAD kinase, EC 2.7.1.23
   ATP + NAD -> ADP + H plus + NADP  (cytosol)
   Genes: PCCGCIGL_00315 or PCCGCIGL_03246

12. NAD diphosphatase peroxisomal, EC 3.6.1.22, 3.6.1.9
   H2O + NAD -> AMP + 2 H plus + Nicotinamide_ribonucleotide  (peroxisome)
   Genes: PCCGCIGL_00266

Genes: PCCGCIGL_04200, PCCGCIGL_08072, PCCGCIGL_00501, PCCGCIGL_00315, PCCGCIGL_03246, PCCGCIGL_00266, PCCGCIGL_04521, PCCGCIGL_07169

Subsystem: Nicotinate and nicotinamide metabolism